Phenylalanine metabolism - Arcobacter nitrofigilis
KEGG pathway ant00360
Organism: Arcobacter nitrofigilis (Prokaryotes > Bacteria > Campylobacterota > Arcobacter)
The steps and any description are KEGG's general ones. This genome's genes are matched to them by orthology.
Class: Metabolism > Amino acid metabolism

Reactions:
  4-Hydroxy-2-oxopentanoate => Acetaldehyde. Acetaldehyde + Pyruvate <=> 4-Hydroxy-2-oxopentanoate (R00750, EC 4.1.3.39). Catalysed by 4-hydroxy 2-oxovalerate aldolase: Arnit_0945.
  Phenylpyruvate <=> L-Phenylalanine. L-Phenylalanine + 2-Oxoglutarate <=> Phenylpyruvate + L-Glutamate (R00694, EC 2.6.1.1, 2.6.1.9). Catalysed by aspartate aminotransferase: Arnit_2066; histidinol-phosphate aminotransferase: Arnit_0429.
  D-Phenylalanine => Phenylpyruvate. D-Phenylalanine + H2O + Quinone <=> Phenylpyruvate + Ammonia + Hydroquinone (R01374, EC 1.4.5.1). Catalysed by D-amino-acid dehydrogenase: Arnit_0948, Arnit_1090.
